Dimethylallyl diphosphate biosynthesis in Komagataeibacter saccharivorans

Class: Isoprenoid biosynthesis. Proteins placed by automatic annotation (unreviewed entries).

Sub-pathway: dimethylallyl diphosphate from (2E)-4-hydroxy-3-methylbutenyl diphosphate
Step 1 of 1: 4-hydroxy-3-methylbut-2-enyl diphosphate reductase (EC 1.17.7.4). Genes: ispH (CD178_01956, A0A347WCX4)
  dimethylallyl diphosphate + 2 oxidized [2Fe-2S]-[ferredoxin] + H2O = (2E)-4-hydroxy-3-methylbut-2-enyl diphosphate + 2 reduced [2Fe-2S]-[ferredoxin] + 2 H(+) [RHEA:24825]
  isopentenyl diphosphate + 2 oxidized [2Fe-2S]-[ferredoxin] + H2O = (2E)-4-hydroxy-3-methylbut-2-enyl diphosphate + 2 reduced [2Fe-2S]-[ferredoxin] + 2 H(+) [RHEA:24488]
